# Efferocytosis - Leguminivora glycinivorella (soybean pod borer)
KEGG pathway lgly04148
Organism: Leguminivora glycinivorella (soybean pod borer) (Eukaryotes > Animals > Insects > Lepidoptera)
Derived from the reference map by orthology, which does not show that the pathway is active here.
Class: Cellular Processes > Transport and catabolism

Interactions and regulation (reference wiring, genes placed by orthology):
Key: -> activation, -| inhibition, => induced expression, =| repressed expression, --- binding, -+- dissociation, ..> indirect effect, -/- lost interaction, ... state change.
125240256 [ANO4] ... Phosphatidylserine
125237779 [XKR4_6_7] ... Phosphatidylserine
ATP8A/125225347 [ATP11]/125242410 [ATP11] --- 125236439 [TMEM30]
ATP8A/125225347 [ATP11]/125242410 [ATP11] ... Phosphatidylserine
Crt --- LRP1
LRP1 --- ced-6
ced-6 -> Mtl/RhoL/125233068 [RAC1]
drpr --- ced-6
hop phosphorylates rl
Dsor1 phosphorylates rl
rl => SERCA (indirect effect)
SERCA -| CaMKII (indirect effect)
Crk -> mbc (binding/association)
mbc -> Mtl/RhoL/125233068 [RAC1]
Ced-12 --- mbc
Rab5 --- Vps8 group (Vps8, Vps11, Vps16A, dor, car)
125226245 [DUSP2S] -| rl
Vps11 group (Vps11, Vps16A, dor, car, Vps39, 125229029 [VPS39]) --- Rab7

Genes:
125226398: caspase-like [K04397; EC 3.4.22.60]
125226707: caspase-like [K04397; EC 3.4.22.60]
Caspase1 (125228205): caspase-1 [K04397; EC 3.4.22.60]
125231971: sphingosine kinase 1-like [K04718; EC 2.7.1.91]
iPLA2-VIA (125232161): 85/88 kDa calcium-independent phospholipase A2 isoform X1 [K16343; EC 3.1.1.4]
Tace (125234118): ADAM 17-like protease [K06059; EC 3.4.24.86]
125238086: disintegrin and metalloproteinase domain-containing protein 10-like [K06704; EC 3.4.24.81]
125242058: disintegrin and metalloproteinase domain-containing protein 10-like [K06704; EC 3.4.24.81]
125242533: uncharacterized protein LOC125242533 [K06704; EC 3.4.24.81]
kuz (125242569): disintegrin and metalloproteinase domain-containing protein 10 [K06704; EC 3.4.24.81]
125232824: hypoxia-inducible factor 1-alpha-like isoform X1 [K08268]
125232825: LOW QUALITY PROTEIN: hypoxia-inducible factor 1-alpha-like [K08268]
tgo (125225326): aryl hydrocarbon receptor nuclear translocator homolog isoform X1 [K09097]
hop (125234444): tyrosine-protein kinase hopscotch [K04447; EC 2.7.10.2]
rl (125228352): mitogen-activated protein kinase ERK-A isoform X1 [K04371; EC 2.7.11.24]
Dsor1 (125233870): dual specificity mitogen-activated protein kinase kinase dSOR1 [K04368; EC 2.7.12.2]
CrebB (125227952): cyclic AMP response element-binding protein B isoform X1 [K05870]
SERCA (125227740): calcium-transporting ATPase sarcoplasmic/endoplasmic reticulum type isoform X1 [K05853; EC 7.2.2.10]
CaMKII (125226115): calcium/calmodulin-dependent protein kinase type II alpha chain [K04515; EC 2.7.11.17]
MAPk-Ak2 (125240333): MAP kinase-activated protein kinase 2 [K04443; EC 2.7.11.1]
125226245: dual specificity protein phosphatase Mpk3-like isoform X1 [K04459; EC 3.1.3.16, 3.1.3.48]
125240256: anoctamin-4 [K19499]
125237779: XK-related protein 6 [K26811]
ATP8A (125229235): probable phospholipid-transporting ATPase IA isoform X1 [K14802; EC 7.6.2.1]
125225347: LOW QUALITY PROTEIN: phospholipid-transporting ATPase IF-like [K26934; EC 7.6.2.1]
125242410: LOW QUALITY PROTEIN: phospholipid-transporting ATPase IF-like [K26934; EC 7.6.2.1]
125236439: cell cycle control protein 50A-like [K26935]
Fak (125237913): LOW QUALITY PROTEIN: focal adhesion kinase 1 [K05725; EC 2.7.10.2]
Crk (125237486): adapter molecule Crk [K04438]
Ced-12 (125225851): engulfment and cell motility protein 1 [K12366]
mbc (125238365): LOW QUALITY PROTEIN: dedicator of cytokinesis protein 1 [K13708]
125233068: ras-related C3 botulinum toxin substrate 2 [K04392]
Mtl (125240148): ras-related C3 botulinum toxin substrate 1 [K04392]
RhoL (125240893): ras-like GTP-binding protein RhoL [K04392]
Crt (125226262): calreticulin [K08057]
LRP1 (125238103): prolow-density lipoprotein receptor-related protein 1 [K04550]
drpr (125242613): protein draper-like isoform X1 [K24068]
ced-6 (125238713): PTB domain-containing adapter protein ced-6 isoform X1 [K23285]
Rab5 (125226889): ras-related protein Rab-5B isoform X1 [K07888]
Vps8 (125232168): LOW QUALITY PROTEIN: vacuolar protein sorting-associated protein 8 homolog [K20178]
Vps11 (125230939): vacuolar protein sorting-associated protein 11 homolog isoform X1 [K20179]
Vps16A (125237818): vacuolar protein sorting-associated protein 16 homolog [K20180]
dor (125233585): vacuolar protein sorting-associated protein 18 homolog isoform X1 [K20181]
car (125236461): vacuolar protein sorting-associated protein 33A isoform X1 [K20182]
125229029: vam6/Vps39-like protein [K20183]
Vps39 (125235190): vam6/Vps39-like protein [K20183]
Rab7 (125240863): ras-related protein rab7 [K07897; EC 3.6.5.2]
arg (125240928): arginase, hepatic isoform X1 [K01476; EC 3.5.3.1]
125238048: LOW QUALITY PROTEIN: ornithine decarboxylase 1-like [K01581; EC 4.1.1.17]
whd (125241133): carnitine O-palmitoyltransferase 1, liver isoform [K08765; EC 2.3.1.21]
RFeSP (125227502): LOW QUALITY PROTEIN: cytochrome b-c1 complex subunit Rieske, mitochondrial [K00411; EC 7.1.1.8]
125241722: ubiquinol-cytochrome c reductase iron-sulfur subunit-like [K00411; EC 7.1.1.8]
exd (125241548): homeobox protein extradenticle isoform X1 [K09355]
125226298: lipase 3-like [K01052; EC 3.1.1.13]
125226300: lipase 3-like [K01052; EC 3.1.1.13]
125229546: lipase 1-like [K01052; EC 3.1.1.13]
125231741: LOW QUALITY PROTEIN: lipase 3-like [K01052; EC 3.1.1.13]
125232103: lipase 3-like [K01052; EC 3.1.1.13]
125232164: lipase 3-like [K01052; EC 3.1.1.13]
125232979: LOW QUALITY PROTEIN: lipase 3-like [K01052; EC 3.1.1.13]
125233937: lipase 1-like [K01052; EC 3.1.1.13]
125234034: lipase 1-like [K01052; EC 3.1.1.13]
125234045: lipase 1-like [K01052; EC 3.1.1.13]
125234046: lipase 1-like [K01052; EC 3.1.1.13]
125234067: lipase 1-like [K01052; EC 3.1.1.13]
125234100: lipase 1-like [K01052; EC 3.1.1.13]
125234164: lipase 1-like [K01052; EC 3.1.1.13]
125234166: lipase 1-like [K01052; EC 3.1.1.13]
125234167: lipase 1-like [K01052; EC 3.1.1.13]
125234662: lipase 3-like [K01052; EC 3.1.1.13]
125234737: lipase 3-like [K01052; EC 3.1.1.13]
125234771: lipase 3-like [K01052; EC 3.1.1.13]
125235877: LOW QUALITY PROTEIN: lipase 3-like [K01052; EC 3.1.1.13]
125235925: lipase 1-like [K01052; EC 3.1.1.13]
125236321: lipase 3-like [K01052; EC 3.1.1.13]
125236637: lysosomal acid lipase/cholesteryl ester hydrolase-like [K01052; EC 3.1.1.13]
125240586: lipase 3-like [K01052; EC 3.1.1.13]
125240913: lipase 3-like [K01052; EC 3.1.1.13]
125240980: lipase 3-like [K01052; EC 3.1.1.13]
125241273: lipase 1-like [K01052; EC 3.1.1.13]
125236768: glucose transporter type 1-like isoform X1 [K07299]
125236780: glucose transporter type 1-like [K07299]
125239190: solute carrier family 2, facilitated glucose transporter member 1-like [K07299]
Glut1 (125241786): glucose transporter type 1 [K07299]
csw (125228768): tyrosine-protein phosphatase non-receptor type 11 [K07293; EC 3.1.3.48]
125241865: tyrosine-protein phosphatase corkscrew-like [K07293; EC 3.1.3.48]
